Protein homeostasis > autophagy > nucleation complexes > phosphatidylinositol 3-kinase component VPS34/PI3K
Manihot esculenta, MapMan bin assignment (MapMan store resource 540)

Identifier: 19.3.2.1
Parent bin: Protein homeostasis > autophagy > nucleation complexes

Genes assigned to this bin (1):
- LOC110628260 (phosphatidylinositol 3-kinase, root isoform)
